Pathway: Carbapenem biosynthesis - Liberibacter crescens
KEGG pathway lcc00332
Organism: Liberibacter crescens (Prokaryotes > Bacteria > Alphaproteobacteria > Liberibacter)
Projected from a reference pathway through KEGG orthologs, so not all of it need apply to this organism.
Class: Metabolism > Biosynthesis of other secondary metabolites

Reactions:
* L-Glutamate => L-Glutamyl 5-phosphate. ATP + L-Glutamate <=> ADP + L-Glutamyl 5-phosphate (R00239, EC 2.7.2.11). Catalysed by glutamate 5-kinase: B488_12080.
* L-Glutamyl 5-phosphate => L-Glutamate 5-semialdehyde. L-Glutamate 5-semialdehyde + Orthophosphate + NADP+ <=> L-Glutamyl 5-phosphate + NADPH + H+ (R03313, EC 1.2.1.41). Catalysed by glutamate-5-semialdehyde dehydrogenase: B488_12090.
